Organism: Micromonospora chersina. Proteins placed by automatic annotation (unreviewed entries).

Member: glutathione gamma-glutamate hydrolase (EC 3.4.19.13); gamma-glutamyltransferase (EC 2.3.2.2). Genes: GA0070603_1200 (A0A1C6UBP4)
  glutathione + H2O = L-cysteinylglycine + L-glutamate [RHEA:28807]
  an N-terminal (5-L-glutamyl)-[peptide] + an alpha-amino acid = 5-L-glutamyl amino acid + an N-terminal L-alpha-aminoacyl-[peptide] [RHEA:23904]
  an S-substituted glutathione + H2O = an S-substituted L-cysteinylglycine + L-glutamate [RHEA:59468]

Pathway: glutathione metabolism (sulfur metabolism) in Micromonospora chersina.
